RNA processing > mRNA silencing > miRNA pathway > AGO1-regulatory protein (SQN)
Lactuca sativa, MapMan bin assignment (PLAZA 5.0)

Identifier: 16.9.2.8
Parent bin: RNA processing > mRNA silencing > miRNA pathway

Genes assigned to this bin (2):
- Lsat_1_v5_gn_4_168960
- Lsat_1_v5_gn_7_87800
